MapMan bin: RNA processing > RNA modification > mRNA methylation > adenosine N6-methylation > adenosine N6-methyltransferase complex > component MTB
Species: Arabidopsis thaliana
Database: MapMan bin assignment (MapMan store resource 532)
Identifier: 16.2.5.1.1.2
Parent bin: RNA processing > RNA modification > mRNA methylation > adenosine N6-methylation > adenosine N6-methyltransferase complex

Genes assigned to this bin (1):
- EMB1691 (Methyltransferase MT-A70 family protein)
